GDP-alpha-D-mannose biosynthesis in Spirodela intermedia

Class: Nucleotide-sugar biosynthesis. Proteins placed by automatic annotation (unreviewed entries).

Sub-pathway: alpha-D-mannose 1-phosphate from D-fructose 6-phosphate
Step 1 of 2: mannose-6-phosphate isomerase (EC 5.3.1.8). Genes: SI8410_15019085 (A0A7I8LEH1)
  D-mannose 6-phosphate = D-fructose 6-phosphate [RHEA:12356]
Step 2 of 2: phosphomannomutase (EC 5.4.2.8). Genes: SI7747_02002178 (A0A7I8ICV4)
  alpha-D-mannose 1-phosphate = D-mannose 6-phosphate [RHEA:11140]

Not placed at a step:
Other members. Genes: SI8410_01001756 (A0A7I8K1W2), SI8410_03003577 (A0A7I8K5I1)
